Organism: Miltoncostaea marina SCSIO 60955, genome GCF_018141525.1 (Actinomycetota); 9 of 14 orthologous groups of one pathway present.

- GlnS, Glutamyl-tRNA synthetase (COG0008; EC 6.1.1.17): ITJ85_RS05715 (WP_217915392.1, 490 aa)
  tRNA(Glu) + L-glutamate + ATP = L-glutamyl-tRNA(Glu) + AMP + diphosphate
- HemA, Glutamyl-tRNA reductase (COG0373; EC 1.2.1.70): ITJ85_RS01155 (WP_217914525.1, 426 aa), ITJ85_RS02740 (WP_217914826.1, 84 aa), ITJ85_RS12830 (WP_217913501.1, 126 aa)
  (S)-4-amino-5-oxopentanoate + tRNA(Glu) + NADP(+) = L-glutamyl-tRNA(Glu) + NADPH + H(+)
- HemL, Glutamate-1-semialdehyde aminotransferase (COG0001; EC 5.4.3.8): ITJ85_RS16235 (WP_281412208.1, 437 aa)
  (S)-4-amino-5-oxopentanoate = 5-aminolevulinate
- HemB, Delta-aminolevulinic acid dehydratase (porphobilinogen synthase) (COG0113; EC 4.2.1.24): ITJ85_RS16225 (WP_217915975.1, 336 aa)
  2 5-aminolevulinate = porphobilinogen + 2 H2O + H(+)
- HemC, Porphobilinogen deaminase (COG0181; EC 2.5.1.61): ITJ85_RS01160 (WP_281412231.1, 289 aa)
  4 porphobilinogen + H2O = hydroxymethylbilane + 4 NH4(+)
- HemD, Uroporphyrinogen-III synthase (COG1587; EC 4.2.1.75): ITJ85_RS01165 (WP_217914526.1, 516 aa)
  hydroxymethylbilane = uroporphyrinogen III + H2O
- HemN, Coproporphyrinogen III oxidase, SAM-dependent (COG0635; EC 1.3.98.3): ITJ85_RS06905 (WP_217915619.1, 366 aa)
  coproporphyrinogen III + 2 S-adenosyl-L-methionine = protoporphyrinogen IX + 2 5'-deoxyadenosine + 2 L-methionine + 2 CO2
- HemY, Protoporphyrinogen IX oxidase (COG1232; EC 1.3.3.4): ITJ85_RS01070 (WP_217914508.1, 428 aa)
  protoporphyrinogen IX + 3 O2 = protoporphyrin IX + 3 H2O2
- CysG2, Siroheme synthase (precorrin-2 oxidase/ferrochelatase domain) (COG1648; EC 1.3.1.76): ITJ85_RS01150 (WP_217914524.1, 229 aa)
  precorrin-2 + NAD(+) = sirohydrochlorin + NADH + 2 H(+)
Not found in this genome: HemE (COG0407), HemF (COG0408), FldA (COG0716), HemJ (COG1981), HemH (COG0276)

Pathway or system: Heme biosynthesis.
